Virion - Hepatitis viruses - Phascolarctos cinereus (koala)
KEGG pathway pcw03272
Organism: Phascolarctos cinereus (koala) (Eukaryotes > Animals > Mammals > other Metatheria)
Projected from a reference pathway through KEGG orthologs, so not all of it need apply to this organism.
Class: Genetic Information Processing > Information processing in viruses

## Genes
- DPP4 (110220755): dipeptidyl peptidase 4 isoform X1 [K01278; EC 3.4.14.5]
- EGFR (110204990): epidermal growth factor receptor isoform X1 [K04361; EC 2.7.10.1]
- CLDN16 (110193078): claudin-16 [K06087]
- CLDN1 (110193139): LOW QUALITY PROTEIN: claudin-1 [K06087]
- CLDN10 (110193798): claudin-10 isoform X1 [K06087]
- CLDN15 (110194293): claudin-15 isoform X1 [K06087]
- CLDN7 (110194472): claudin-7 [K06087]
- CLDN2 (110194769): claudin-2 [K06087]
- CLDN11 (110203947): LOW QUALITY PROTEIN: claudin-11 [K06087]
- CLDN19 (110205984): claudin-19 [K06087]
- LOC110205985 (110205985): claudin-16-like [K06087]
- CLDN8 (110208138): claudin-8 [K06087]
- CLDN18 (110208206): claudin-18 [K06087]
- CLDN20 (110208577): claudin-20 [K06087]
- CLDN12 (110209169): claudin-12 [K06087]
- CLDN25 (110210665): LOW QUALITY PROTEIN: putative claudin-25 [K06087]
- CLDN6 (110214522): claudin-6 [K06087]
- CLDN9 (110214524): claudin-9 [K06087]
- CLDN14 (110214878): claudin-14 [K06087]
- CLDN17 (110214924): claudin-17 [K06087]
- CLDN5 (110215280): LOW QUALITY PROTEIN: claudin-5 [K06087]
- CLDN3 (110221253): claudin-3 [K06087]
- CLDN4 (110221317): claudin-4 [K06087]
- CLDN34 (110221570): claudin-34 [K06087]
- LOC110222575 (110222575): claudin-22-like [K06087]
- LOC110222602 (110222602): putative claudin-24 [K06087]
- CLDN23 (110222986): claudin-23 [K06087]
- 110196112: occludin isoform X1 [K06088]
- OCLN (110216610): occludin [K06088]
- HSPG2 (110206031): LOW QUALITY PROTEIN: basement membrane-specific heparan sulfate proteoglycan core protein [K06255]
- CD9 (110213841): CD9 antigen [K06460]
- CD63 (110210898): CD63 antigen [K06497]
- CD81 (110197112): CD81 antigen [K06508]
- LAMP1 (110193399): lysosome-associated membrane glycoprotein 1 [K06528]
- LAMP2 (110200020): lysosome-associated membrane glycoprotein 2 isoform X1 [K06528]
- EPCAM (110218553): epithelial cell adhesion molecule [K06737]
- TSG101 (110220985): tumor susceptibility gene 101 protein isoform X1 [K12183]
- CHMP4A (110195894): charged multivesicular body protein 4a isoform X1 [K12194]
- CHMP4B (110216764): charged multivesicular body protein 4b [K12194]
- VPS4A (110210258): vacuolar protein sorting-associated protein 4A [K12196]
- VPS4B (110214708): vacuolar protein sorting-associated protein 4B [K12196]
- 110193025: charged multivesicular body protein 1b-2 [K12197]
- CHMP1A (110210287): charged multivesicular body protein 1a [K12197]
- 110222591: charged multivesicular body protein 1b-1-like [K12197]
- PDCD6IP (110202418): programmed cell death 6-interacting protein [K12200]
- LDLR (110214144): low-density lipoprotein receptor isoform X1 [K12473]
- SCARB1 (110220326): scavenger receptor class B member 1 isoform X1 [K13885]
- SLC10A1 (110220699): sodium/bile acid cotransporter [K14341]
- CHMP7 (110200410): charged multivesicular body protein 7 [K15053]
- IST1 (110192519): vacuolar protein sorting-associated protein IST1 [K19476]
- TGOLN2 (110196308): trans-Golgi network integral membrane protein [K27870]
